Peroxisome - Nitrosopumilus adriaticus
KEGG pathway nin04146
Organism: Nitrosopumilus adriaticus (Prokaryotes > Archaea > Nitrososphaerota > Nitrosopumilus)
Derived from the reference map by orthology, which does not show that the pathway is active here.
Class: Cellular Processes > Transport and catabolism

Peroxisomes are essential organelles that play a key role in redox signalling and lipid homeostasis. They contribute to many crucial metabolic processes such as fatty acid oxidation, biosynthesis of ether lipids and free radical detoxification. The biogenesis of peroxisomes starts with the early peroxins PEX3, PEX16 and PEX19 and proceeds via several steps. The import of membrane proteins into peroxisomes needs PEX19 for recognition, targeting and insertion via docking at PEX3. Matrix proteins in the cytosol are recognized by peroxisomal targeting signals (PTS) and transported to the docking complex at the peroxisomal membrane. Peroxisomes' deficiencies lead to severe and often fatal inherited peroxisomal disorders (PD). PDs are usually classified in two groups. The first group is disorders of peroxisome biogenesis which include Zellweger syndrome, and the second group is single peroxisomal enzyme deficiencies.

[Genes]
- NADRNF5_2127: 4-hydroxybutyryl-CoA dehydratase [K01897; EC 6.2.1.3]
- mvk (NADRNF5_1937): Mevalonate kinase [K00869; EC 2.7.1.36]
- sodA (NADRNF5_1408): Mn superoxide dismutase [K04564; EC 1.15.1.1]
- sodA (NADRNF5_1785): Mn superoxide dismutase [K04564; EC 1.15.1.1]
- sodA (NADRNF5_1845): Mn superoxide dismutase [K04564; EC 1.15.1.1]
